UDP-N-acetyl-alpha-D-glucosamine biosynthesis in Sphingomonas zeae

Class: Nucleotide-sugar biosynthesis. Proteins placed by automatic annotation (unreviewed entries).

Sub-pathway: UDP-N-acetyl-alpha-D-glucosamine from N-acetyl-alpha-D-glucosamine 1-phosphate
Step 1 of 1: UDP-N-acetylglucosamine diphosphorylase (EC 2.7.7.23); glucosamine-1-phosphate N-acetyltransferase (EC 2.3.1.157). Genes: glmU (HP438_11890, A0A7Y6EHU6)
  N-acetyl-alpha-D-glucosamine 1-phosphate + UTP + H(+) = UDP-N-acetyl-alpha-D-glucosamine + diphosphate [RHEA:13509]
  alpha-D-glucosamine 1-phosphate + acetyl-CoA = N-acetyl-alpha-D-glucosamine 1-phosphate + CoA + H(+) [RHEA:13725]
